1,6-anhydro-N-acetylmuramate degradation in Calidithermus roseus

Class: Amino-sugar metabolism. Proteins placed by automatic annotation (unreviewed entries).

Member: anhydro-N-acetylmuramic acid kinase (EC 2.7.1.170). Genes: anmK (Mrose_01976, A0A399EMN4)
  1,6-anhydro-N-acetyl-beta-muramate + ATP + H2O = N-acetyl-D-muramate 6-phosphate + ADP + H(+) [RHEA:24952]
